Protein lipoylation via endogenous pathway in Coniochaeta ligniaria NRRL 30616

Class: Protein modification. Proteins placed by automatic annotation (unreviewed entries).

Sub-pathway: protein N(6)-(lipoyl)lysine from octanoyl-[acyl-carrier-protein]
Step 1 of 2: lipoyl(octanoyl) transferase (EC 2.3.1.181). Genes: CONLIGDRAFT_305307 (A0A1J7IUM3)
  octanoyl-[ACP] + L-lysyl-[protein] = N(6)-octanoyl-L-lysyl-[protein] + holo-[ACP] + H(+) [RHEA:17665]
Step 2 of 2: lipoyl synthase (EC 2.8.1.8). Genes: CONLIGDRAFT_300869 (A0A1J7JTS1)
  [[Fe-S] cluster scaffold protein carrying a second [4Fe-4S](2+) cluster] + N(6)-octanoyl-L-lysyl-[protein] + 2 oxidized [2Fe-2S]-[ferredoxin] + 2 S-adenosyl-L-methionine + 4 H(+) = [[Fe-S] cluster scaffold protein] + N(6)-[(R)-dihydrolipoyl]-L-lysyl-[protein] + 4 Fe(3+) + 2 hydrogen sulfide + 2 5'-deoxyadenosine + 2 L-methionine + 2 reduced [2Fe-2S]-[ferredoxin] [RHEA:16585]
